Q6ZAB5
Organism: Oryza sativa Japonica Group

Ligands in cell-cell communication lists:
- LYP6 (LysM domain-containing GPI-anchored protein LYP6): listed by PlantPhoneDB; from orthologs